EMBL GEMs Corynebacterium maris DSM 45190: Transport, Outer Membrane Porin
Organism: Corynebacterium maris DSM 45190
31 reactions.
The model file names no subsystems; reactions are grouped by the subsystem or pathway that their identifiers have in BiGG, VMH, KEGG or MetaCyc, so a group may be only a fragment of its pathway.

reaction | equation | compartment | EC | gene rule | PMID
LalaDgluMdapDala (pentapeptide) transport via diffusion (extracellular to periplasm) | L-alanine-D-glutamate-meso-2,6-diaminoheptanedioate-D-alanine [extracellular space] ⇌ L-alanine-D-glutamate-meso-2,6-diaminoheptanedioate-D-alanine [periplasm] | several | - | - | -
5-Dehydro-D-gluconate transport via diffusion (extracellular to periplasm) | 5-Dehydro-D-gluconate [extracellular space] ⇌ 5-Dehydro-D-gluconate [periplasm] | several | - | - | -
4-aminobutyrate transport via diffusion (extracellular to periplasm) | 4-Aminobutanoate [extracellular space] ⇌ 4-Aminobutanoate [periplasm] | several | - | - | -
GlcNAc-anhMurNAc transport via diffusion (extracellular to periplasm) | N-Acetyl-D-glucosamine(anhydrous)N-Acetylmuramic acid [extracellular space] ⇌ N-Acetyl-D-glucosamine(anhydrous)N-Acetylmuramic acid [periplasm] | several | - | - | -
L-arginine transport via diffusion (extracellular to periplasm) | L-Arginine [extracellular space] ⇌ L-Arginine [periplasm] | several | - | - | -
Arsenite transport via diffusion (extracellular to periplasm) | Arsenite [extracellular space] ⇌ Arsenite [periplasm] | several | - | - | -
L-aspartate transport via diffusion (extracellular to periplasm) | L-Aspartate [extracellular space] ⇌ L-Aspartate [periplasm] | several | - | - | -
Cadmium (Cd+2) transport via diffusion (extracellular to periplasm) | Cadmium [extracellular space] ⇌ Cadmium [periplasm] | several | - | - | -
Choline transport via diffusion (extracellular to periplasm) | Choline [extracellular space] ⇌ Choline [periplasm] | several | - | - | -
L-carnitine transport via diffusion (extracellular to periplasm) | L-Carnitine [extracellular space] ⇌ L-Carnitine [periplasm] | several | - | - | -
L-cysteine transport via diffusion (extracellular to periplasm) | L-Cysteine [extracellular space] ⇌ L-Cysteine [periplasm] | several | - | - | -
D-Alanine transport via diffusion (extracellular to periplasm) | D-Alanine [extracellular space] ⇌ D-Alanine [periplasm] | several | - | - | -
Decanoate transport via diffusion (extracellular to periplasm) | Decanoate (n-C10:0) [extracellular space] ⇌ Decanoate (n-C10:0) [periplasm] | several | - | - | -
Fumarate transport via diffusion (extracellular to periplasm) | Fumarate [extracellular space] ⇌ Fumarate [periplasm] | several | - | - | -
D-galactose transport via diffusion (extracellular to periplasm) | D-Galactose [extracellular space] ⇌ D-Galactose [periplasm] | several | - | - | -
Glucose transport via diffusion (extracellular to periplasm) | D-Glucose [extracellular space] ⇌ D-Glucose [periplasm] | several | - | - | -
Glycine betaine transport via diffusion (extracellular to periplasm) | Glycine betaine [extracellular space] ⇌ Glycine betaine [periplasm] | several | - | - | -
Glutathione transport via diffusion (extracellular to periplasm) | Reduced glutathione [extracellular space] ⇌ Reduced glutathione [periplasm] | several | - | - | -
H2O transport via diffusion (extracellular to periplasm) | H2O [extracellular space] ⇌ H2O [periplasm] | several | - | none (spontaneous) | -
Mercury (Hg+2) transport via diffusion (extracellular to periplasm) | Hg2+ [extracellular space] ⇌ Hg2+ [periplasm] | several | - | - | -
Hexanoate transport via diffusion (extracellular to periplasm) | Hexanoate (n-C6:0) [extracellular space] ⇌ Hexanoate (n-C6:0) [periplasm] | several | - | - | -
L-idonate transport via diffusion (extracellular to periplasm) | L-Idonate [extracellular space] ⇌ L-Idonate [periplasm] | several | - | - | -
L-lysine transport via diffusion (extracellular to periplasm) | L-Lysine [extracellular space] ⇌ L-Lysine [periplasm] | several | - | - | -
Melibiose transport via diffusion (extracellular to periplasm) | Melibiose [extracellular space] ⇌ Melibiose [periplasm] | several | - | - | -
Ammonia transport via diffusion (extracellular to periplasm) | Ammonium [extracellular space] ⇌ Ammonium [periplasm] | several | - | none (spontaneous) | -
Nitrate transport via diffusion (extracellular to periplasm) | Nitrate [extracellular space] ⇌ Nitrate [periplasm] | several | - | - | -
Octanoate transport via diffusion (extracellular to periplasm) | Octanoate (n-C8:0) [extracellular space] ⇌ Octanoate (n-C8:0) [periplasm] | several | - | - | -
Propionate transport via diffusion | Propionate (n-C3:0) [extracellular space] ⇌ Propionate (n-C3:0) [periplasm] | several | - | - | -
Shikimate transport via diffusion (extracellular to periplasm) | Shikimate [extracellular space] ⇌ Shikimate [periplasm] | several | - | - | -
UMP transport via diffusion (extracellular to periplasm) | UMP [extracellular space] ⇌ UMP [periplasm] | several | - | - | -
Uracil transport via diffusion (extracellular to periplasm) | Uracil [extracellular space] ⇌ Uracil [periplasm] | several | - | - | -